Organism: Brevibacterium siliguriense. Proteins placed by automatic annotation (unreviewed entries).

Sub-pathway: UDP-alpha-D-glucuronate from UDP-alpha-D-glucose
Step 1 of 1: UDP-glucose 6-dehydrogenase (EC 1.1.1.22). Genes: SAMN04489752_2093 (A0A1H1TM12)
  UDP-alpha-D-glucose + 2 NAD(+) + H2O = UDP-alpha-D-glucuronate + 2 NADH + 3 H(+) [RHEA:23596]

Pathway: UDP-alpha-D-glucuronate biosynthesis (nucleotide-sugar biosynthesis) in Brevibacterium siliguriense.
